Clusters of the STRING functional association network
Organism: Vigna angularis

MADS MEF2-like, and Alternative oxidase: A0A0L9T4J8, A0A0L9T6U3, A0A0L9T7J0, A0A0L9T8C2, A0A0L9T8C5, A0A0L9TI88, A0A0L9TIH0, A0A0L9TJP1, A0A0L9TKX1, A0A0L9TL56, A0A0L9TLB6, A0A0L9TLI7, A0A0L9TLV2, A0A0L9TRU6, A0A0L9TTW3, A0A0L9U023, A0A0L9U0U4, A0A0L9U187, A0A0L9U1B8, A0A0L9UF63, A0A0L9UGD8, A0A0L9UI22, A0A0L9UL28, A0A0L9UR65, A0A0L9USV5, A0A0L9USX7, A0A0L9UU61, A0A0L9UUU3, A0A0L9UV93, A0A0L9UVN2, A0A0L9UYB2, A0A0L9V118, A0A0L9V5J6, A0A0L9V879, A0A0L9V9F8, A0A0L9VAY8, A0A0L9VFD5, A0A0L9VFS3, A0A0L9VG77, A0A0L9VGZ9, A0A0L9VHZ0, A0A0L9VIN7, A0A0L9VIS2, A0A0L9VMF9, A0A0L9VN58, A0A0L9VPN6, A0A0L9VQJ7, A0A0L9VR87, A0A0L9VRA5, A0A0L9VRY9, A0A0L9VSA0, A0A0L9VSI9
MADS MEF2-like, and Transcription factor PIF1-like, basic helix-loop-helix domain: A0A0L9T4J8, A0A0L9T6U3, A0A0L9T7J0, A0A0L9T8C5, A0A0L9TI88, A0A0L9TIH0, A0A0L9TJP1, A0A0L9TKX1, A0A0L9TLV2, A0A0L9TRU6, A0A0L9TTW3, A0A0L9U023, A0A0L9U0U4, A0A0L9U187, A0A0L9U1B8, A0A0L9UF63, A0A0L9UGD8, A0A0L9UI22, A0A0L9UL28, A0A0L9UR65, A0A0L9USV5, A0A0L9USX7, A0A0L9UU61, A0A0L9UUU3, A0A0L9UV93, A0A0L9UVN2, A0A0L9V118, A0A0L9V5J6, A0A0L9V9F8, A0A0L9VAY8, A0A0L9VFD5, A0A0L9VGZ9, A0A0L9VIN7, A0A0L9VIS2, A0A0L9VMF9, A0A0L9VR87, A0A0L9VRA5, A0A0L9VRY9, A0A0L9VSA0, A0A0L9VSI9
MADS MEF2-like, and Syncytium formation: A0A0L9T4J8, A0A0L9T6U3, A0A0L9T8C5, A0A0L9TIH0, A0A0L9TJP1, A0A0L9TKX1, A0A0L9TLV2, A0A0L9TRU6, A0A0L9TTW3, A0A0L9U023, A0A0L9U0U4, A0A0L9U187, A0A0L9U1B8, A0A0L9UF63, A0A0L9UI22, A0A0L9UR65, A0A0L9USV5, A0A0L9USX7, A0A0L9UU61, A0A0L9V118, A0A0L9V5J6, A0A0L9V9F8, A0A0L9VFD5, A0A0L9VGZ9, A0A0L9VIN7, A0A0L9VIS2, A0A0L9VMF9, A0A0L9VR87, A0A0L9VRY9, A0A0L9VSA0, A0A0L9VSI9
MADS MEF2-like, and Syncytium formation: A0A0L9T4J8, A0A0L9T6U3, A0A0L9TIH0, A0A0L9TJP1, A0A0L9TKX1, A0A0L9TLV2, A0A0L9TRU6, A0A0L9TTW3, A0A0L9U023, A0A0L9U0U4, A0A0L9U1B8, A0A0L9UF63, A0A0L9UR65, A0A0L9USV5, A0A0L9USX7, A0A0L9V118, A0A0L9V5J6, A0A0L9V9F8, A0A0L9VFD5, A0A0L9VGZ9, A0A0L9VIN7, A0A0L9VMF9, A0A0L9VR87, A0A0L9VRY9, A0A0L9VSA0, A0A0L9VSI9
MADS MEF2-like, and MADS: A0A0L9T4J8, A0A0L9T6U3, A0A0L9TIH0, A0A0L9TKX1, A0A0L9TRU6, A0A0L9TTW3, A0A0L9U023, A0A0L9U0U4, A0A0L9U1B8, A0A0L9UR65, A0A0L9USV5, A0A0L9USX7, A0A0L9VGZ9, A0A0L9VIN7, A0A0L9VMF9, A0A0L9VR87, A0A0L9VRY9, A0A0L9VSA0, A0A0L9VSI9
MADS MEF2-like: A0A0L9T4J8, A0A0L9TIH0, A0A0L9TKX1, A0A0L9TRU6, A0A0L9U023, A0A0L9U1B8, A0A0L9USV5, A0A0L9USX7, A0A0L9VGZ9, A0A0L9VR87
K-box region, and Activator: A0A0L9T4J8, A0A0L9TKX1, A0A0L9USV5, A0A0L9VGZ9, A0A0L9VR87
MADS: A0A0L9T6U3, A0A0L9TTW3, A0A0L9U0U4, A0A0L9VRY9, A0A0L9VSI9
Mixed, incl. Stamen formation, and Syncytium formation: A0A0L9TJP1, A0A0L9TLV2, A0A0L9UF63, A0A0L9V118, A0A0L9V5J6, A0A0L9V9F8
MADS MEF2-like, and Double fertilization forming a zygote and endosperm: A0A0L9T8C5, A0A0L9U187, A0A0L9UI22, A0A0L9UU61, A0A0L9VIS2
Transcription factor PIF1-like, basic helix-loop-helix domain, and K-box region: A0A0L9T7J0, A0A0L9TI88, A0A0L9UGD8, A0A0L9UL28, A0A0L9UUU3, A0A0L9UVN2, A0A0L9VRA5
Ribosomal protein S6e, archaeal, and MADS: A0A0L9T8C2, A0A0L9UYB2, A0A0L9V879, A0A0L9VFS3, A0A0L9VG77, A0A0L9VHZ0, A0A0L9VPN6, A0A0L9VQJ7
Mixed, incl. Tubby, C-terminal, conserved site, and DNA replication termination: A0A0L9TG54, A0A0L9TGE0, A0A0L9TQ36, A0A0L9TQS1, A0A0L9TSP5, A0A0L9TX32, A0A0L9TZN1, A0A0L9U1G6, A0A0L9U2Q5, A0A0L9U760, A0A0L9U8I5, A0A0L9UCT3, A0A0L9UIU7, A0A0L9UK09, A0A0L9UNN7, A0A0L9UTR9, A0A0L9UU58, A0A0L9UU97, A0A0L9UWX3, A0A0L9V2Z8, A0A0L9V315, A0A0L9VEV3, A0A0L9VF45, A0A0L9VG39, A0A0L9VKN6, A0A0L9VMW1, A0A0L9VNK4
Mixed, incl. Tubby, C-terminal, conserved site, and Sugar transport: A0A0L9TGE0, A0A0L9TQ36, A0A0L9TSP5, A0A0L9TX32, A0A0L9TZN1, A0A0L9U1G6, A0A0L9U760, A0A0L9U8I5, A0A0L9UCT3, A0A0L9UIU7, A0A0L9UK09, A0A0L9UWX3, A0A0L9V315, A0A0L9VEV3, A0A0L9VF45, A0A0L9VG39, A0A0L9VKN6, A0A0L9VNK4
Mixed, incl. Tubby, C-terminal, conserved site, and Sugar transport: A0A0L9TGE0, A0A0L9TQ36, A0A0L9TZN1, A0A0L9U1G6, A0A0L9U8I5, A0A0L9UCT3, A0A0L9UIU7, A0A0L9V315, A0A0L9VEV3, A0A0L9VF45, A0A0L9VG39, A0A0L9VKN6, A0A0L9VNK4
Mixed, incl. Tubby, C-terminal, conserved site, and Phosphatidylethanolamine-binding, conserved site: A0A0L9TGE0, A0A0L9TQ36, A0A0L9U1G6, A0A0L9U8I5, A0A0L9VEV3, A0A0L9VF45, A0A0L9VNK4
Tubby, C-terminal, conserved site, and Sugar transport: A0A0L9TZN1, A0A0L9UCT3, A0A0L9UIU7, A0A0L9V315, A0A0L9VG39, A0A0L9VKN6
Tubby, C-terminal, conserved site, and BTB/POZ and MATH domain-containing protein 1-6: A0A0L9TSP5, A0A0L9TX32, A0A0L9U760, A0A0L9UK09, A0A0L9UWX3
Strictosidine synthase, and Polycistronic mRNA processing: A0A0L9TJL8, A0A0L9TPE0, A0A0L9TPR0, A0A0L9UF99, A0A0L9UI97
Mixed, incl. DNA replication termination, and Saf4/Yju2 protein: A0A0L9TG54, A0A0L9TQS1, A0A0L9UNN7, A0A0L9UTR9, A0A0L9UU58, A0A0L9UU97, A0A0L9V2Z8
Mixed, incl. Ammonia transport, and Glutamate receptor activity: A0A0L9T3W0, A0A0L9T516, A0A0L9T9D0, A0A0L9TB29, A0A0L9TCY8, A0A0L9TD08, A0A0L9TDP5, A0A0L9TET9, A0A0L9TH87, A0A0L9THD0, A0A0L9THE9, A0A0L9TJ94, A0A0L9TK15, A0A0L9TMK1, A0A0L9TNN9, A0A0L9TP70, A0A0L9TQS9, A0A0L9TTT1, A0A0L9TTU0, A0A0L9TV96, A0A0L9TXG2, A0A0L9TYV5, A0A0L9UA16, A0A0L9UC12, A0A0L9UDF3, A0A0L9UE90, A0A0L9UEQ3, A0A0L9UF28, A0A0L9UFB7, A0A0L9UJR5, A0A0L9UKD7, A0A0L9UKM7, A0A0L9ULT6, A0A0L9UNE6, A0A0L9UPN1, A0A0L9UQM3, A0A0L9UR44, A0A0L9UTP1, A0A0L9UU90, A0A0L9V205, A0A0L9VBW2, A0A0L9VCE2, A0A0L9VCM4, A0A0L9VCT5, A0A0L9VD87, A0A0L9VFP5, A0A0L9VH92, A0A0L9VHP2, A0A0L9VI17, A0A0L9VID1, A0A0L9VIG2, A0A0L9VLM0
Mixed, incl. Ammonia transport, and Glutamate receptor activity: A0A0L9T516, A0A0L9T9D0, A0A0L9TCY8, A0A0L9TD08, A0A0L9TDP5, A0A0L9TET9, A0A0L9TH87, A0A0L9THD0, A0A0L9TJ94, A0A0L9TMK1, A0A0L9TNN9, A0A0L9TTT1, A0A0L9TV96, A0A0L9TXG2, A0A0L9TYV5, A0A0L9UA16, A0A0L9UKD7, A0A0L9UKM7, A0A0L9ULT6, A0A0L9UPN1, A0A0L9UTP1, A0A0L9UU90, A0A0L9VCE2, A0A0L9VCT5, A0A0L9VH92, A0A0L9VHP2, A0A0L9VI17, A0A0L9VID1, A0A0L9VIG2, A0A0L9VLM0
Mixed, incl. Ammonia transport, and Ligand-gated ion channel: A0A0L9T9D0, A0A0L9TCY8, A0A0L9TD08, A0A0L9TDP5, A0A0L9TH87, A0A0L9THD0, A0A0L9TJ94, A0A0L9TMK1, A0A0L9TNN9, A0A0L9TTT1, A0A0L9TV96, A0A0L9TXG2, A0A0L9UA16, A0A0L9UKD7, A0A0L9UKM7, A0A0L9ULT6, A0A0L9UPN1, A0A0L9UTP1, A0A0L9VCE2, A0A0L9VCT5, A0A0L9VH92, A0A0L9VHP2, A0A0L9VI17, A0A0L9VID1, A0A0L9VLM0
Ammonia transport, and Ligand-gated ion channel: A0A0L9T9D0, A0A0L9TCY8, A0A0L9TD08, A0A0L9TDP5, A0A0L9TH87, A0A0L9THD0, A0A0L9TJ94, A0A0L9TNN9, A0A0L9TV96, A0A0L9TXG2, A0A0L9UA16, A0A0L9UKD7, A0A0L9ULT6, A0A0L9UPN1, A0A0L9UTP1, A0A0L9VCE2, A0A0L9VHP2, A0A0L9VID1, A0A0L9VLM0
Ammonium transporter, conserved site, and Ligand-gated ion channel: A0A0L9T9D0, A0A0L9TDP5, A0A0L9TH87, A0A0L9THD0, A0A0L9TJ94, A0A0L9TNN9, A0A0L9UA16, A0A0L9UKD7, A0A0L9ULT6, A0A0L9UTP1, A0A0L9VHP2
Ammonium transporter, conserved site, and Regulation of nitrogen utilization: A0A0L9THD0, A0A0L9TNN9, A0A0L9UA16, A0A0L9UTP1, A0A0L9VHP2
aromatic-amino-acid:2-oxoglutarate aminotransferase activity, and ABC transporters in lipid homeostasis: A0A0L9T516, A0A0L9TET9, A0A0L9TYV5, A0A0L9UU90, A0A0L9VIG2
Mixed, incl. cAMP binding, and Mitogen-activated protein (MAP) kinase, conserved site: A0A0L9T3W0, A0A0L9TB29, A0A0L9THE9, A0A0L9TP70, A0A0L9TQS9, A0A0L9TTU0, A0A0L9UC12, A0A0L9UF28, A0A0L9UFB7, A0A0L9UJR5, A0A0L9UNE6, A0A0L9UQM3, A0A0L9V205, A0A0L9VCM4, A0A0L9VD87, A0A0L9VFP5
Mixed, incl. cAMP binding, and Mitogen-activated protein (MAP) kinase, conserved site: A0A0L9T3W0, A0A0L9TB29, A0A0L9TQS9, A0A0L9TTU0, A0A0L9UC12, A0A0L9UF28, A0A0L9UFB7, A0A0L9UJR5, A0A0L9UNE6, A0A0L9VD87, A0A0L9VFP5
Zinc finger, A20-type, and cAMP binding: A0A0L9T3W0, A0A0L9TB29, A0A0L9UF28, A0A0L9UNE6, A0A0L9VD87
Carbohydrate binding domain CBM49, and Galactose binding lectin domain: A0A0L9THE9, A0A0L9TP70, A0A0L9UQM3, A0A0L9V205, A0A0L9VCM4
A20-like zinc finger, and Pentacotripeptide-repeat region of PRORP: A0A0L9TAP9, A0A0L9TQR4, A0A0L9TRE6, A0A0L9TUS3, A0A0L9TVV9
Phosphoprotein, and Rer1 family: A0A0L9TA47, A0A0L9TCJ4, A0A0L9TFL4, A0A0L9TH66, A0A0L9THG5, A0A0L9THK1, A0A0L9TIB3, A0A0L9TIG2, A0A0L9TLA9, A0A0L9TMY6, A0A0L9TRQ3, A0A0L9TSJ7, A0A0L9TXT1, A0A0L9U7C7, A0A0L9U7P7, A0A0L9UAK3, A0A0L9UBN1, A0A0L9UBS0, A0A0L9UFN8, A0A0L9UG81, A0A0L9UGP0, A0A0L9UGS9, A0A0L9UH12, A0A0L9UHT6, A0A0L9UI33, A0A0L9UMJ2, A0A0L9UP33, A0A0L9UPZ3, A0A0L9UUV8, A0A0L9UXS0, A0A0L9V1D7, A0A0L9V380, A0A0L9V389, A0A0L9V7J2, A0A0L9V8E5, A0A0L9VD94, A0A0L9VFS1, A0A0L9VJ17, A0A0L9VL34, A0A0L9VL44, A0A0L9VNB7
Phosphoprotein: A0A0L9TA47, A0A0L9TCJ4, A0A0L9TFL4, A0A0L9TH66, A0A0L9THG5, A0A0L9THK1, A0A0L9TIB3, A0A0L9TIG2, A0A0L9TLA9, A0A0L9TMY6, A0A0L9TRQ3, A0A0L9TSJ7, A0A0L9TXT1, A0A0L9UAK3, A0A0L9UBN1, A0A0L9UBS0, A0A0L9UFN8, A0A0L9UG81, A0A0L9UGP0, A0A0L9UGS9, A0A0L9UH12, A0A0L9UMJ2, A0A0L9UP33, A0A0L9UPZ3, A0A0L9UUV8, A0A0L9UXS0, A0A0L9V1D7, A0A0L9V380, A0A0L9V389, A0A0L9VD94, A0A0L9VFS1, A0A0L9VJ17, A0A0L9VL34, A0A0L9VL44, A0A0L9VNB7
Phosphoprotein: A0A0L9TA47, A0A0L9TCJ4, A0A0L9TH66, A0A0L9TIB3, A0A0L9TIG2, A0A0L9TLA9, A0A0L9TMY6, A0A0L9TSJ7, A0A0L9TXT1, A0A0L9UAK3, A0A0L9UBS0, A0A0L9UG81, A0A0L9UGP0, A0A0L9UGS9, A0A0L9UH12, A0A0L9UP33, A0A0L9UPZ3, A0A0L9UUV8, A0A0L9UXS0, A0A0L9V1D7, A0A0L9V389, A0A0L9VD94, A0A0L9VFS1, A0A0L9VJ17, A0A0L9VL34, A0A0L9VL44, A0A0L9VNB7
Signal transduction histidine kinase, phosphotransfer (Hpt) domain, and CHASE domain: A0A0L9TA47, A0A0L9TCJ4, A0A0L9TH66, A0A0L9TIB3, A0A0L9TIG2, A0A0L9TLA9, A0A0L9TMY6, A0A0L9TSJ7, A0A0L9TXT1, A0A0L9UAK3, A0A0L9UBS0, A0A0L9UG81, A0A0L9UGP0, A0A0L9UH12, A0A0L9UP33, A0A0L9UPZ3, A0A0L9UUV8, A0A0L9VD94, A0A0L9VFS1, A0A0L9VJ17
Signal transduction histidine kinase, phosphotransfer (Hpt) domain, and CHASE domain: A0A0L9TA47, A0A0L9TIB3, A0A0L9TIG2, A0A0L9TLA9, A0A0L9TSJ7, A0A0L9TXT1, A0A0L9UAK3, A0A0L9UGP0, A0A0L9UH12, A0A0L9UP33, A0A0L9UUV8, A0A0L9VD94, A0A0L9VFS1, A0A0L9VJ17
Signal transduction histidine kinase, phosphotransfer (Hpt) domain, and CHASE domain: A0A0L9TA47, A0A0L9TIG2, A0A0L9TSJ7, A0A0L9UGP0, A0A0L9UP33, A0A0L9UUV8, A0A0L9VFS1, A0A0L9VJ17
Mixed, incl. Protein histidine phosphatase activity, and Alkene binding: A0A0L9UGS9, A0A0L9V389, A0A0L9VL34, A0A0L9VL44, A0A0L9VNB7
Phosphorelay response regulator activity, and Cyclins are a family of proteins that control the progression of cells through the cell cycle by activating cyclin-dependent kinase (Cdk) enzymes.: A0A0L9TFL4, A0A0L9THG5, A0A0L9UBN1, A0A0L9UMJ2, A0A0L9V380
